Transport, Outer Membrane in Sulfurospirillum multivorans DSM 12446
Subsystem of EMBL GEMs Sulfurospirillum multivorans DSM 12446, a genome-scale metabolic model of Sulfurospirillum multivorans DSM 12446. It holds 22 reactions and 5 genes.
The model file names no subsystems; reactions are grouped by the subsystem or pathway that their identifiers have in BiGG, VMH, KEGG or MetaCyc, so a group may be only a fragment of its pathway.

reaction | equation | compartment | EC | gene rule | PMID
3-methylbutanoic acid transport via diffusion (extracellular to periplasm) | 3-Methylbutanoic acid [extracellular space] <-> 3-Methylbutanoic acid [periplasm] | several | - | WP_025344494.1 | -
Arsenate transporter (extracellular to periplasm) | Arsenate [extracellular space] <-> Arsenate [periplasm] | several | - | WP_025344494.1 | -
Benzoate transport via diffusion (extracellular to periplasm) | Benzoate [extracellular space] <-> Benzoate [periplasm] | several | - | WP_025344494.1 | -
Coprogen transport via ton system (extracellular) | Coprogen [extracellular space] + H+ [periplasm] -> H+ [cytosol] + Coprogen [periplasm] | several | - | - | -
Fatty acid (dodecanoate) transport via facilitated irreversible diffusion (extracellular to periplasm) | Dodecanoate (n-C12:0) [extracellular space] -> Dodecanoate (n-C12:0) [periplasm] | several | - | WP_025343395.1 | -
Fe-enterobactin transport via ton system (extracellular) | Fe-enterobactin [extracellular space] + H+ [periplasm] -> H+ [cytosol] + Fe-enterobactin [periplasm] | several | - | - | -
Guanine transport via diffusion (extracellular to periplasm) | Guanine [extracellular space] <-> Guanine [periplasm] | several | - | WP_025344494.1 | -
Hexadecanoate transport via facilitated irreversible diffusion (extracellular to periplasm) | Hexadecanoate (n-C16:0) [extracellular space] -> Hexadecanoate (n-C16:0) [periplasm] | several | - | WP_025343395.1 | -
Hexadecenoate transport via facilitated irreversible diffusion (extracellular to periplasm) | Hexadecenoate (n-C16:1) [extracellular space] -> Hexadecenoate (n-C16:1) [periplasm] | several | - | WP_025343395.1 | -
Isobutyrate transport via diffusion (extracellular to periplasm) | Isobutyrate [extracellular space] <-> Isobutyrate [periplasm] | several | - | WP_025344494.1 | -
KDO(2)-lipid IV A transport via vector (periplasm to extracellular) | KDO(2)-lipid IV(A) [periplasm] -> KDO(2)-lipid IV(A) [extracellular space] | several | - | - | -
Nitrogen exchange, diffusion (extra-organism to periplasm) | Nitrogen [extracellular space] <-> Nitrogen [periplasm] | several | - | WP_025344494.1 | -
Octadecanoate transport via facilitated irreversible diffusion (extracellular to periplasm) | Octadecanoate (n-C18:0) [extracellular space] -> Octadecanoate (n-C18:0) [periplasm] | several | - | WP_025343395.1 | -
Octadecenoate (n-C18:1) transport via facilitated irreversible diffusion (extracellular to periplasm) | Octadecenoate (n-C18:1) [extracellular space] -> Octadecenoate (n-C18:1) [periplasm] | several | - | WP_025343395.1 | -
Oxalate:Formate antiporter (extracellular to periplasm) | Oxalate [extracellular space] <-> Oxalate [periplasm] | several | - | WP_025344494.1 | -
Toluene  outer membrane porin transport | Toluene [extracellular space] <-> Toluene [periplasm] | several | - | WP_025344494.1 | -
Tetradecanoate transport via facilitated irreversible diffusion (extracellular to periplasm) | Tetradecanoate (n-C14:0) [extracellular space] -> Tetradecanoate (n-C14:0) [periplasm] | several | - | WP_025343395.1 | -
Tetradecenoate transport via facilitated irreversible diffusion (extracellular to periplasm) | Tetradecenoate (n-C14:1) [extracellular space] -> Tetradecenoate (n-C14:1) [periplasm] | several | - | WP_025343395.1 | -
Novobiocin transport via diffusion (extracellular to periplasm) | Novobiocin [extracellular space] <-> Novobiocin [periplasm] | several | - | none (spontaneous) | -
Novobiocin transport via TolC system | H+ [periplasm] + Novobiocin [periplasm] -> H+ [cytosol] + Novobiocin [extracellular space] | several | - | WP_025345512.1 and WP_025345702.1 and WP_025345703.1 | -
Rifampin transport via diffusion (extracellular to periplasm) | Rifampin [extracellular space] <-> Rifampin [periplasm] | several | - | none (spontaneous) | -
Rifampin transport via TolC system | H+ [periplasm] + Rifampin [periplasm] -> H+ [cytosol] + Rifampin [extracellular space] | several | - | WP_025345512.1 and WP_025345702.1 and WP_025345703.1 | -